Protein glycosylation in Nesterenkonia sandarakina

Class: Protein modification. Proteins placed by automatic annotation (unreviewed entries).

Other members. Genes: AVL63_07710 (A0A0W8IJB8)
